Pathway: Ubiquinone and other terpenoid-quinone biosynthesis - Candidatus Thioglobus sp. NP1
KEGG pathway thin00130
Organism: Candidatus Thioglobus sp. NP1 (Prokaryotes > Bacteria > other Gammaproteobacteria > Thioglobus)
Genes are placed on KEGG's reference pathway by orthology. The organism may not use every step.
Class: Metabolism > Metabolism of cofactors and vitamins

[Ubiquinone biosynthesis, prokaryotes, chorismate (+ polyprenyl-PP) => ubiquinol (module M00117, partly present)]
1. Chorismate <=> 4-Hydroxybenzoate. 4-Hydroxybenzoate + Pyruvate <=> Chorismate (R01302, EC 4.1.3.40). Catalysed by chorismate lyase: CRN91_02920.
2. 4-Hydroxybenzoate + all-trans-Polyprenyl diphosphate => 4-Hydroxy-3-polyprenylbenzoate. all-trans-Polyprenyl diphosphate + 4-Hydroxybenzoate <=> 4-Hydroxy-3-polyprenylbenzoate + Diphosphate (R05000, EC 2.5.1.39). Catalysed by 4-hydroxybenzoate polyprenyltransferase: ubiA (CRN91_02145).
3. 4-Hydroxy-3-polyprenylbenzoate => 2-Polyprenylphenol. Reaction R04985. No gene is listed for this step.
4. 2-Polyprenylphenol => 2-Polyprenyl-6-hydroxyphenol. 2-Polyprenylphenol + NADPH + H+ + Oxygen <=> 2-Polyprenyl-6-hydroxyphenol + NADP+ + H2O (R08768, EC 1.14.13.240). Catalysed by 2-polyprenylphenol 6-hydroxylase: CRN91_02600.
5. 2-Polyprenyl-6-hydroxyphenol => 2-Polyprenyl-6-methoxyphenol. 2-Polyprenyl-6-hydroxyphenol + S-Adenosyl-L-methionine <=> 2-Polyprenyl-6-methoxyphenol + S-Adenosyl-L-homocysteine (R08769, EC 2.1.1.222). Catalysed by 2-polyprenyl-6-hydroxyphenyl methylase / 3-demethylubiquinone-9 3-methyltransferase: CRN91_04795.
6. 2-Polyprenyl-6-methoxyphenol => 2-Methoxy-6-all-trans-polyprenyl-1,4-benzoquinol. Reaction R12658. No gene is listed for this step.
7. 2-Methoxy-6-all-trans-polyprenyl-1,4-benzoquinol => 5-Methoxy-2-methyl-3-(all-trans-polyprenyl)benzene-1,4-diol. S-Adenosyl-L-methionine + 2-Methoxy-6-all-trans-polyprenyl-1,4-benzoquinol <=> S-Adenosyl-L-homocysteine + 5-Methoxy-2-methyl-3-(all-trans-polyprenyl)benzene-1,4-diol (R09737, EC 2.1.1.201). Catalysed by demethylmenaquinone methyltransferase / 2-methoxy-6-polyprenyl-1,4-benzoquinol methylase: CRN91_01215.
8. 5-Methoxy-2-methyl-3-(all-trans-polyprenyl)benzene-1,4-diol => 3-Demethylubiquinol. Reaction R12067. No gene is listed for this step.
9. 3-Demethylubiquinol => Ubiquinol. S-Adenosyl-L-methionine + 3-Demethylubiquinol <=> S-Adenosyl-L-homocysteine + Ubiquinol (R12657, EC 2.1.1.64). Catalysed by 2-polyprenyl-6-hydroxyphenyl methylase / 3-demethylubiquinone-9 3-methyltransferase: CRN91_04795.

[Further reactions]
- Demethylmenaquinol => Menaquinol. Demethylmenaquinol + S-Adenosyl-L-methionine <=> Menaquinol + S-Adenosyl-L-homocysteine (R09736, EC 2.1.1.163). Catalysed by demethylmenaquinone methyltransferase / 2-methoxy-6-polyprenyl-1,4-benzoquinol methylase: CRN91_01215.
- Phylloquinone => Phylloquinol. Phylloquinone + NADH + H+ <=> Phylloquinol + NAD+ (R03816, EC 1.6.5.2). Catalysed by NAD(P)H dehydrogenase (quinone): CRN91_00310.
- Menaquinone => Menaquinol. Menaquinone + H+ + NADH <=> Menaquinol + NAD+ (R02964, EC 1.6.5.2). Catalysed by NAD(P)H dehydrogenase (quinone): CRN91_00310.
- 2-Polyprenyl-6-methoxy-1,4-benzoquinone + S-Adenosyl-L-methionine <=> 2-Polyprenyl-3-methyl-6-methoxy-1,4-benzoquinone + S-Adenosyl-L-homocysteine (R08774). Catalysed by demethylmenaquinone methyltransferase / 2-methoxy-6-polyprenyl-1,4-benzoquinol methylase: CRN91_01215.
